SGO2: predicted functional interactions
Reactome functional interaction network. Organism: Homo sapiens.

- SGO2 has a predicted functional interaction (classifier score) with ANLN (0.92), ASPM (0.91), AURKA (0.91), BRCA1 (0.96), CCNA2 (0.95), CDC25C (0.91), CDCA2 (0.94), CEP55 (0.95), DLGAP5 (0.96), ECT2 (0.94), ESCO2 (0.95), EXO1 (0.94), FBXO5 (0.94), FIRRM (0.88), HJURP (0.94), KIF11 (0.96), KIF14 (0.96), KIF18B (0.88), KIF20B (0.93), KIF23 (0.95), KIFC1 (0.92), KNSTRN (0.89), MKI67 (0.92), NCAPD2 (0.92), NCAPG (0.94), NCAPG2 (0.93), NCAPH (0.95), NEK2 (0.96), NUSAP1 (0.93), OIP5 (0.89), PRC1 (0.92), RACGAP1 (0.95), RAD51 (0.89), RAD51AP1 (0.94), SKA3 (0.94), SMC2 (0.93), SPAG5 (0.94), TOP2A (0.96), TPX2 (0.96), TRIP13 (0.92), TTK (0.95), XRCC2 (0.94).